# Polyamine metabolism > spermidine biosynthesis > thermospermine synthase

Organism: Malus domestica
Source: MapMan bin assignment (PLAZA 5.0)

Genes assigned to this bin (4):
MD15G1052000 MD16G1191600 MD08G1070200 MD13G1191500

Identifier: 8.2.4
Parent bin: Polyamine metabolism > spermidine biosynthesis
